Fatty acid biosynthesis (odd-chain) in Oreochromis niloticus
Subsystem of 8128 (GEMsforTrophicLevels), a genome-scale metabolic model of Oreochromis niloticus. It holds 29 reactions and 1 gene.

- [ACP] + propanoyl-CoA → CoA + propanoyl-[ACP] in the cytosol. HMR_2227 (EC 2.3.1.85), encoded by fasn.
- H+ + malonyl-[ACP] + propanoyl-[ACP] → [ACP] + 3-oxopentanoyl-[ACP] + CO2 in the cytosol. HMR_2228 (EC 2.3.1.85), encoded by fasn.
- 3-oxopentanoyl-[ACP] + H+ + NADPH → 3-hydroxypentanoyl-[ACP] + NADP+ in the cytosol. HMR_2229 (EC 2.3.1.85), encoded by fasn.
- 3-hydroxypentanoyl-[ACP] → (2E)-pentenoyl-[ACP] + H2O in the cytosol. HMR_2230 (EC 2.3.1.85), encoded by fasn.
- (2E)-pentenoyl-[ACP] + H+ + NADPH → NADP+ + pentanoyl-[ACP] in the cytosol. HMR_2231 (EC 2.3.1.85), encoded by fasn.
- H+ + malonyl-[ACP] + pentanoyl-[ACP] → [ACP] + 3-oxoheptanoyl-[ACP] + CO2 in the cytosol. HMR_2232 (EC 2.3.1.85), encoded by fasn.
- 3-oxoheptanoyl-[ACP] + H+ + NADPH → 3-hydroxyheptanoyl-[ACP] + NADP+ in the cytosol. HMR_2233 (EC 2.3.1.85), encoded by fasn.
- 3-hydroxyheptanoyl-[ACP] → (2E)-heptenoyl-[ACP] + H2O in the cytosol. HMR_2234 (EC 2.3.1.85), encoded by fasn.
- (2E)-heptenoyl-[ACP] + H+ + NADPH → heptanoyl-[ACP] + NADP+ in the cytosol. HMR_2235 (EC 2.3.1.85), encoded by fasn.
- H+ + heptanoyl-[ACP] + malonyl-[ACP] → [ACP] + 3-oxononanoyl-[ACP] + CO2 in the cytosol. HMR_2236 (EC 2.3.1.85), encoded by fasn.
- 3-oxononanoyl-[ACP] + H+ + NADPH → 3-hydroxynonanoyl-[ACP] + NADP+ in the cytosol. HMR_2237 (EC 2.3.1.85), encoded by fasn.
- 3-hydroxynonanoyl-[ACP] → (2E)-nonenoyl-[ACP] + H2O in the cytosol. HMR_2238 (EC 2.3.1.85), encoded by fasn.
- (2E)-nonenoyl-[ACP] + H+ + NADPH → NADP+ + nonanoyl-[ACP] in the cytosol. HMR_2239 (EC 2.3.1.85), encoded by fasn.
- H+ + malonyl-[ACP] + nonanoyl-[ACP] → [ACP] + 3-oxoundecanoyl-[ACP] + CO2 in the cytosol. HMR_2240 (EC 2.3.1.85), encoded by fasn.
- 3-oxoundecanoyl-[ACP] + H+ + NADPH → 3-hydroxyundecanoyl-[ACP] + NADP+ in the cytosol. HMR_2241 (EC 2.3.1.85), encoded by fasn.
- 3-hydroxyundecanoyl-[ACP] → (2E)-undecenoyl-[ACP] + H2O in the cytosol. HMR_2242 (EC 2.3.1.85), encoded by fasn.
- (2E)-undecenoyl-[ACP] + H+ + NADPH → NADP+ + undecanoyl-[ACP] in the cytosol. HMR_2243 (EC 2.3.1.85), encoded by fasn.
- H+ + malonyl-[ACP] + undecanoyl-[ACP] → [ACP] + 3-oxotridecanoyl-[ACP] + CO2 in the cytosol. HMR_2244 (EC 2.3.1.85), encoded by fasn.
- 3-oxotridecanoyl-[ACP] + H+ + NADPH → 3-hydroxytridecanoyl-[ACP] + NADP+ in the cytosol. HMR_2245 (EC 2.3.1.85), encoded by fasn.
- 3-hydroxytridecanoyl-[ACP] → (2E)-tridecenoyl-[ACP] + H2O in the cytosol. HMR_2246 (EC 2.3.1.85), encoded by fasn.
- (2E)-tridecenoyl-[ACP] + H+ + NADPH → NADP+ + tridecanoyl-[ACP] in the cytosol. HMR_2247 (EC 2.3.1.85), encoded by fasn.
- H+ + malonyl-[ACP] + tridecanoyl-[ACP] → [ACP] + 3-oxopentadecanoyl-[ACP] + CO2 in the cytosol. HMR_2249 (EC 2.3.1.85), encoded by fasn.
- 3-oxopentadecanoyl-[ACP] + H+ + NADPH → 3-hydroxypentadecanoyl-[ACP] + NADP+ in the cytosol. HMR_2250 (EC 2.3.1.85), encoded by fasn.
- 3-hydroxypentadecanoyl-[ACP] → (2E)-pentadecenoyl-[ACP] + H2O in the cytosol. HMR_2251 (EC 2.3.1.85), encoded by fasn.
- (2E)-pentadecenoyl-[ACP] + H+ + NADPH → NADP+ + pentadecanoyl-[ACP] in the cytosol. HMR_2252 (EC 2.3.1.85), encoded by fasn.
- H+ + malonyl-[ACP] + pentadecanoyl-[ACP] → [ACP] + 3-oxoheptadecanoyl-[ACP] + CO2 in the cytosol. HMR_2254 (EC 2.3.1.85), encoded by fasn.
- 3-oxoheptadecanoyl-[ACP] + H+ + NADPH → 3-hydroxyheptadecanoyl-[ACP] + NADP+ in the cytosol. HMR_2255 (EC 2.3.1.85), encoded by fasn.
- 3-hydroxyheptadecanoyl-[ACP] → (2E)-heptadecenoyl-[ACP] + H2O in the cytosol. HMR_2256 (EC 2.3.1.85), encoded by fasn.
- (2E)-heptadecenoyl-[ACP] + H+ + NADPH → heptadecanoyl-[ACP] + NADP+ in the cytosol. HMR_2257 (EC 2.3.1.85), encoded by fasn.